Erythritol degradation in Halovulum dunhuangense

Class: Carbohydrate metabolism. Proteins placed by automatic annotation (unreviewed entries).

Member: L-erythrulose-1-phosphate isomerase (EC 5.3.1.33). Genes: tpiA (HMH01_08765, A0A849L2W4)
  L-erythrulose 1-phosphate = D-erythrulose 4-phosphate [RHEA:49588]
